AMP biosynthesis via salvage pathway in Mesitornis unicolor

Class: Purine metabolism. Proteins placed by automatic annotation (unreviewed entries).

Sub-pathway: AMP from adenine
Step 1 of 1: adenine phosphoribosyltransferase (EC 2.4.2.7). Genes: N332_08820 (A0A091R0I5)
  AMP + diphosphate = 5-phospho-alpha-D-ribose 1-diphosphate + adenine [RHEA:16609]
